# LOC103851532 targets

Organism: Brassica rapa
Source: PlantRegMap

Genes with the motif in their promoter (905):
LOC103827501 LOC103827603 LOC103827725 LOC103827767 LOC103827807 LOC103827819 LOC103827839 LOC103827898 LOC103827900 LOC103827929 LOC103827963 LOC103827975 LOC103828084 LOC103828295 LOC103828592 LOC103828767 LOC103828839 LOC103828846 LOC103828977 LOC103829020 LOC103829021 LOC103829058 LOC103829112 LOC103829161 LOC103829190
LOC103829214 LOC103829244 LOC103829258 LOC103829262 LOC103829554 LOC103829555 LOC103829559 LOC103829597 LOC103829746 LOC103829818 LOC103829855 LOC103829871 LOC103829909 LOC103829934 LOC103829946 LOC103829962 LOC103829983 LOC103829985 LOC103830104 LOC103830107 LOC103830142 LOC103830175 LOC103830278 LOC103830300 LOC103830393
LOC103830437 LOC103830486 LOC103830536 LOC103830561 LOC103830725 LOC103830810 LOC103830814 LOC103830823 LOC103830832 LOC103830863 LOC103830895 LOC103830950 LOC103831187 LOC103831240 LOC103831562 LOC103831579 LOC103831580 LOC103831614 LOC103831678 LOC103831740 LOC103831798 LOC103831858 LOC103831899 LOC103831901 LOC103831910
LOC103831914 LOC103832123 LOC103832144 LOC103832153 LOC103832224 LOC103832485 LOC103832492 LOC103832528 LOC103832646 LOC103832655 LOC103832722 LOC103832857 LOC103832924 LOC103832955 LOC103832969 LOC103833112 LOC103833121 LOC103833191 LOC103833256 LOC103833294 LOC103833313 LOC103833390 LOC103833543 LOC103833563 LOC103833586
LOC103833598 LOC103833628 LOC103833724 LOC103833732 LOC103833787 LOC103833843 LOC103833932 LOC103833946 LOC103833952 LOC103834004 LOC103834091 LOC103834111 LOC103834112 LOC103834187 LOC103834200 LOC103834233 LOC103834279 LOC103834456 LOC103834508 LOC103834593 LOC103834594 LOC103834662 LOC103834742 LOC103834793 LOC103834832
LOC103834992 LOC103835035 LOC103835036 LOC103835044 LOC103835206 LOC103835279 LOC103835317 LOC103835331 LOC103835528 LOC103835584 LOC103835607 LOC103835741 LOC103835941 LOC103836015 LOC103836054 LOC103836085 LOC103836089 LOC103836102 LOC103836104 LOC103836130 LOC103836207 LOC103836254 LOC103836326 LOC103836344 LOC103836345
LOC103836364 LOC103836389 LOC103836451 LOC103836537 LOC103836906 LOC103836983 LOC103837012 LOC103837041 LOC103837122 LOC103837182 LOC103837219 LOC103837248 LOC103837261 LOC103837292 LOC103837300 LOC103837305 LOC103837316 LOC103837320 LOC103837321 LOC103837355 LOC103837537 LOC103837613 LOC103837614 LOC103837659 LOC103837721
LOC103837829 LOC103837865 LOC103837914 LOC103837915 LOC103837919 LOC103837941 LOC103838008 LOC103838012 LOC103838034 LOC103838160 LOC103838183 LOC103838330 LOC103838331 LOC103838413 LOC103838494 LOC103838518 LOC103838520 LOC103838532 LOC103838540 LOC103838571 LOC103838578 LOC103838693 LOC103838718 LOC103838719 LOC103838766
LOC103838823 LOC103838825 LOC103839031 LOC103839062 LOC103839076 LOC103839137 LOC103839173 LOC103839182 LOC103839190 LOC103839304 LOC103839458 LOC103839514 LOC103839525 LOC103839595 LOC103839608 LOC103839627 LOC103839651 LOC103839667 LOC103839670 LOC103839739 LOC103839772 LOC103839937 LOC103839976 LOC103840052 LOC103840064
LOC103840190 LOC103840303 LOC103840304 LOC103840354 LOC103840394 LOC103840451 LOC103840460 LOC103840631 LOC103840632 LOC103840638 LOC103840662 LOC103840664 LOC103840669 LOC103840712 LOC103840725 LOC103840734 LOC103840750 LOC103840941 LOC103840983 LOC103841056 LOC103841071 LOC103841133 LOC103841136 LOC103841163 LOC103841169
LOC103841264 LOC103841290 LOC103841301 LOC103841302 LOC103841387 LOC103841404 LOC103841408 LOC103841409 LOC103841440 LOC103841486 LOC103841488 LOC103841489 LOC103841549 LOC103841553 LOC103841605 LOC103841633 LOC103841658 LOC103841679 LOC103841704 LOC103841799 LOC103841834 LOC103841868 LOC103841936 LOC103841937 LOC103841957
LOC103841964 LOC103841967 LOC103841984 LOC103842122 LOC103842190 LOC103842198 LOC103842251 LOC103842300 LOC103842320 LOC103842339 LOC103842384 LOC103842459 LOC103842470 LOC103842493 LOC103842500 LOC103842508 LOC103842509 LOC103842558 LOC103842643 LOC103842645 LOC103842739 LOC103842740 LOC103842838 LOC103842862 LOC103842863
LOC103842865 LOC103842896 LOC103842935 LOC103842978 LOC103843009 LOC103843010 LOC103843049 LOC103843189 LOC103843206 LOC103843209 LOC103843245 LOC103843317 LOC103843347 LOC103843381 LOC103843416 LOC103843418 LOC103843462 LOC103843466 LOC103843493 LOC103843589 LOC103843634 LOC103843677 LOC103843689 LOC103843697 LOC103843701
LOC103843726 LOC103843761 LOC103843784 LOC103843785 LOC103843870 LOC103843895 LOC103843933 LOC103843934 LOC103843962 LOC103843969 LOC103844024 LOC103844048 LOC103844050 LOC103844080 LOC103844111 LOC103844112 LOC103844132 LOC103844158 LOC103844160 LOC103844204 LOC103844426 LOC103844449 LOC103844460 LOC103844493 LOC103844544
LOC103844556 LOC103844583 LOC103844669 LOC103844690 LOC103844693 LOC103844714 LOC103844756 LOC103844785 LOC103844790 LOC103844858 LOC103844946 LOC103844958 LOC103844981 LOC103845032 LOC103845053 LOC103845068 LOC103845124 LOC103845131 LOC103845227 LOC103845228 LOC103845450 LOC103845513 LOC103845586 LOC103845739 LOC103845753
LOC103845896 LOC103845921 LOC103845926 LOC103845944 LOC103846109 LOC103846143 LOC103846172 LOC103846177 LOC103846271 LOC103846398 LOC103846399 LOC103846411 LOC103846471 LOC103846518 LOC103846522 LOC103846606 LOC103846736 LOC103846811 LOC103846848 LOC103846877 LOC103846912 LOC103846927 LOC103846967 LOC103847090 LOC103847101
LOC103847106 LOC103847331 LOC103847389 LOC103847420 LOC103847460 LOC103847482 LOC103847505 LOC103847506 LOC103847579 LOC103847780 LOC103847844 LOC103848315 LOC103848328 LOC103848358 LOC103848397 LOC103848419 LOC103848475 LOC103848514 LOC103848584 LOC103848606 LOC103848716 LOC103848724 LOC103848730 LOC103848735 LOC103848856
LOC103849104 LOC103849417 LOC103849438 LOC103849548 LOC103849568 LOC103849577 LOC103849638 LOC103850018 LOC103850049 LOC103850070 LOC103850083 LOC103850085 LOC103850119 LOC103850121 LOC103850125 LOC103850158 LOC103850217 LOC103850219 LOC103850236 LOC103850258 LOC103850265 LOC103850304 LOC103850316 LOC103850349 LOC103850399
LOC103850535 LOC103850588 LOC103850589 LOC103850622 LOC103850639 LOC103850658 LOC103850670 LOC103850709 LOC103850750 LOC103850794 LOC103850805 LOC103850872 LOC103850908 LOC103850921 LOC103850994 LOC103851032 LOC103851115 LOC103851160 LOC103851207 LOC103851265 LOC103851496 LOC103851519 LOC103851521 LOC103851564 LOC103851577
LOC103851607 LOC103851612 LOC103851626 LOC103851642 LOC103851934 LOC103852112 LOC103852158 LOC103852198 LOC103852207 LOC103852443 LOC103852449 LOC103852483 LOC103852661 LOC103852730 LOC103852733 LOC103852804 LOC103852845 LOC103853008 LOC103853018 LOC103853100 LOC103853146 LOC103853242 LOC103853254 LOC103853261 LOC103853361
LOC103853464 LOC103853594 LOC103853677 LOC103853750 LOC103853784 LOC103853801 LOC103853836 LOC103853886 LOC103853941 LOC103853957 LOC103854006 LOC103854172 LOC103854503 LOC103854531 LOC103854536 LOC103854752 LOC103854770 LOC103854831 LOC103854882 LOC103854904 LOC103854917 LOC103854932 LOC103855005 LOC103855025 LOC103855065
LOC103855081 LOC103855225 LOC103855228 LOC103855272 LOC103855299 LOC103855308 LOC103855312 LOC103855379 LOC103855420 LOC103855464 LOC103855480 LOC103855577 LOC103855611 LOC103855644 LOC103855646 LOC103855647 LOC103855656 LOC103855657 LOC103855680 LOC103855738 LOC103855768 LOC103855772 LOC103855808 LOC103855869 LOC103855932
LOC103855949 LOC103855985 LOC103856002 LOC103856020 LOC103856045 LOC103856052 LOC103856149 LOC103856210 LOC103856315 LOC103856479 LOC103856518 LOC103856551 LOC103856609 LOC103856616 LOC103856663 LOC103856674 LOC103856720 LOC103856721 LOC103856737 LOC103856873 LOC103856907 LOC103856946 LOC103856977 LOC103857000 LOC103857121
LOC103857193 LOC103857257 LOC103857326 LOC103857378 LOC103857507 LOC103857515 LOC103857525 LOC103857597 LOC103857656 LOC103857664 LOC103857776 LOC103857785 LOC103857821 LOC103857852 LOC103857888 LOC103857914 LOC103857952 LOC103857975 LOC103857982 LOC103858009 LOC103858018 LOC103858019 LOC103858078 LOC103858132 LOC103858226
LOC103858351 LOC103858362 LOC103858437 LOC103858658 LOC103858720 LOC103858769 LOC103858782 LOC103858785 LOC103858860 LOC103858862 LOC103858885 LOC103858887 LOC103858897 LOC103858903 LOC103858989 LOC103859175 LOC103859207 LOC103859209 LOC103859217 LOC103859298 LOC103859418 LOC103859555 LOC103859556 LOC103859683 LOC103859774
LOC103859876 LOC103859920 LOC103859939 LOC103860008 LOC103860043 LOC103860063 LOC103860096 LOC103860101 LOC103860109 LOC103860110 LOC103860131 LOC103860137 LOC103860318 LOC103860424 LOC103860478 LOC103860503 LOC103860512 LOC103860563 LOC103860568 LOC103860575 LOC103860643 LOC103860833 LOC103860967 LOC103860987 LOC103861167
LOC103861229 LOC103861263 LOC103861282 LOC103861304 LOC103861341 LOC103861363 LOC103861370 LOC103861373 LOC103861434 LOC103861565 LOC103861647 LOC103861690 LOC103861930 LOC103861940 LOC103862021 LOC103862165 LOC103862190 LOC103862233 LOC103862377 LOC103862449 LOC103862457 LOC103862536 LOC103862571 LOC103862696 LOC103862734
LOC103862749 LOC103862753 LOC103862831 LOC103862849 LOC103862855 LOC103862943 LOC103862968 LOC103863031 LOC103863085 LOC103863122 LOC103863165 LOC103863167 LOC103863228 LOC103863379 LOC103863413 LOC103863523 LOC103863723 LOC103863803 LOC103863856 LOC103863880 LOC103863886 LOC103864004 LOC103864073 LOC103864112 LOC103864185
LOC103864353 LOC103864374 LOC103864449 LOC103864468 LOC103864667 LOC103864792 LOC103864793 LOC103864863 LOC103864885 LOC103864912 LOC103864934 LOC103864966 LOC103865122 LOC103865123 LOC103865199 LOC103865250 LOC103865251 LOC103865275 LOC103865320 LOC103865394 LOC103865454 LOC103865483 LOC103865529 LOC103865657 LOC103865671
LOC103865686 LOC103865707 LOC103865759 LOC103865792 LOC103865859 LOC103865891 LOC103866106 LOC103866121 LOC103866137 LOC103866138 LOC103866191 LOC103866237 LOC103866294 LOC103866317 LOC103866332 LOC103866451 LOC103866463 LOC103866566 LOC103866578 LOC103866627 LOC103866643 LOC103866656 LOC103866714 LOC103866742 LOC103866753
LOC103866773 LOC103866845 LOC103866858 LOC103866918 LOC103866973 LOC103866989 LOC103867034 LOC103867040 LOC103867059 LOC103867080 LOC103867101 LOC103867104 LOC103867106 LOC103867220 LOC103867230 LOC103867372 LOC103867395 LOC103867496 LOC103867530 LOC103867625 LOC103867737 LOC103867780 LOC103867798 LOC103867811 LOC103867866
LOC103867876 LOC103867881 LOC103867903 LOC103867904 LOC103868077 LOC103868158 LOC103868397 LOC103868398 LOC103868405 LOC103868473 LOC103868642 LOC103868752 LOC103868771 LOC103868840 LOC103868972 LOC103868997 LOC103869010 LOC103869125 LOC103869153 LOC103869251 LOC103869333 LOC103869374 LOC103869513 LOC103869563 LOC103869634
LOC103869903 LOC103869910 LOC103869945 LOC103870018 LOC103870024 LOC103870060 LOC103870197 LOC103870218 LOC103870261 LOC103870262 LOC103870316 LOC103870363 LOC103870388 LOC103870389 LOC103870584 LOC103870661 LOC103870707 LOC103870762 LOC103870960 LOC103870961 LOC103871148 LOC103871229 LOC103871251 LOC103871255 LOC103871400
LOC103871412 LOC103871590 LOC103871677 LOC103871702 LOC103871706 LOC103871727 LOC103871768 LOC103871770 LOC103871781 LOC103871926 LOC103872035 LOC103872132 LOC103872322 LOC103872348 LOC103872451 LOC103872512 LOC103872550 LOC103872714 LOC103872737 LOC103872823 LOC103872973 LOC103873118 LOC103873120 LOC103873128 LOC103873129
LOC103873143 LOC103873165 LOC103873217 LOC103873260 LOC103873329 LOC103873349 LOC103873369 LOC103873370 LOC103873492 LOC103873574 LOC103873582 LOC103873685 LOC103873791 LOC103873827 LOC103873831 LOC103873836 LOC103873895 LOC103873945 LOC103873971 LOC103874009 LOC103874045 LOC103874136 LOC103874209 LOC103874283 LOC103874284
LOC103874324 LOC103874354 LOC103874552 LOC103874556 LOC103874586 LOC103874676 LOC103874770 LOC103874775 LOC103874863 LOC103875077 LOC103875185 LOC103875247 LOC103875320 LOC103875362 LOC103875370 LOC103875417 LOC103875439 TRNAA-AGC TRNAA-CGC TRNAD-GUC TRNAG-UCC TRNAK-CUU TRNAN-GUU TRNAP-AGG TRNAP-UGG
TRNAR-UCG TRNAS-AGA TRNAS-GCU TRNAS-UGA TRNAV-CAC
